L-alanine degradation via transaminase pathway in Nyctereutes procyonoides

Class: Amino-acid degradation. Proteins placed by automatic annotation (unreviewed entries).

Sub-pathway: pyruvate from L-alanine
Step 1 of 1: alanine transaminase (EC 2.6.1.2). Genes: NYPRO_LOCUS17050 (A0A811Z3E6), NYPRO_LOCUS26870 (A0A812A0C2)
  L-alanine + 2-oxoglutarate = pyruvate + L-glutamate [RHEA:19453]
